D-tagatose 6-phosphate degradation in Photorhabdus luminescens

Class: Carbohydrate metabolism. Proteins placed by automatic annotation (unreviewed entries).

Other members. Genes: SAMN02982990_01797 (A0A1G5QJ20), SAMN02982990_01803 (A0A1G5QJG0)
